External stimuli response > salinity > SOS (Salt Overly Sensitive) signalling pathway
Setaria viridis, MapMan bin assignment (PLAZA 5.0)

Identifier: 26.6.1
Parent bin: External stimuli response > salinity
Child terms with annotated genes: External stimuli response > salinity > SOS (Salt Overly Sensitive) signalling pathway > SOS3-SOS2 signalling (5); External stimuli response > salinity > SOS (Salt Overly Sensitive) signalling pathway > sodium:proton antiporter (SOS1) (2); External stimuli response > salinity > SOS (Salt Overly Sensitive) signalling pathway > pyridoxal kinase (SOS4/SNO1) (1); External stimuli response > salinity > SOS (Salt Overly Sensitive) signalling pathway > regulatory factor (SOS5) (2)

External stimuli response > salinity > SOS (Salt Overly Sensitive) signalling pathway > SOS3-SOS2 signalling (5):
- LOC117852976 (CBL-interacting protein kinase 24)
- LOC117848608 (calcineurin B-like protein 4)
- LOC117858269 (calcineurin B-like protein 9)
- LOC117854380 (calcineurin B-like protein 7)
- LOC117856854 (CBL-interacting protein kinase 8)

External stimuli response > salinity > SOS (Salt Overly Sensitive) signalling pathway > sodium:proton antiporter (SOS1) (2):
- LOC117847842 (sodium/hydrogen exchanger 8)
- Sevir.9G144600

External stimuli response > salinity > SOS (Salt Overly Sensitive) signalling pathway > pyridoxal kinase (SOS4/SNO1) (1):
LOC117848242

External stimuli response > salinity > SOS (Salt Overly Sensitive) signalling pathway > regulatory factor (SOS5) (2):
- LOC117850869 (fasciclin-like arabinogalactan protein 4)
- LOC117856715 (fasciclin-like arabinogalactan protein 4)
